Organism: Lentinula edodes. Proteins placed by automatic annotation (unreviewed entries).

Sub-pathway: L-serine from 3-phospho-D-glycerate
Step 2 of 3: phosphoserine transaminase (EC 2.6.1.52). Genes: LENED_003973 (A0A1Q3E513)
  O-phospho-L-serine + 2-oxoglutarate = 3-phosphooxypyruvate + L-glutamate [RHEA:14329]
  4-(phosphooxy)-L-threonine + 2-oxoglutarate = (R)-3-hydroxy-2-oxo-4-phosphooxybutanoate + L-glutamate [RHEA:16573]

Pathway: L-serine biosynthesis (amino-acid biosynthesis) in Lentinula edodes.
